MapMan bin: Cell cycle organisation > mitosis and meiosis > sister chromatid separation
Species: Chenopodium quinoa
Database: MapMan bin assignment (PLAZA 5.0)
Identifier: 13.3.4
Parent bin: Cell cycle organisation > mitosis and meiosis
Child terms with annotated genes: Cell cycle organisation > mitosis and meiosis > sister chromatid separation > cohesin regulator complex (14); Cell cycle organisation > mitosis and meiosis > sister chromatid separation > cohesin loading (6); Cell cycle organisation > mitosis and meiosis > sister chromatid separation > cohesin establishment (13); Cell cycle organisation > mitosis and meiosis > sister chromatid separation > cohesin dissociation (4); Cell cycle organisation > mitosis and meiosis > sister chromatid separation > spindle assembly checkpoint machinery (18); Cell cycle organisation > mitosis and meiosis > sister chromatid separation > meiosis II spindle orientation (4)

Cell cycle organisation > mitosis and meiosis > sister chromatid separation > cohesin regulator complex (14):
- LOC110733116 (structural maintenance of chromosomes protein 1-like)
- AUR62026692
- LOC110725892 (sister-chromatid cohesion protein 3-like)
- AUR62022930
- LOC110704967 (sister chromatid cohesion 1 protein 3-like)
- AUR62012290
- AUR62018742
- LOC110732511 (sister chromatid cohesion 1 protein 2-like)
- LOC110736375 (sister chromatid cohesion 1 protein 4-like)
- LOC110701044 (sister chromatid cohesion 1 protein 4-like)
- LOC110698583 (sister chromatid cohesion 1 protein 3-like)
- LOC110683529 (structural maintenance of chromosomes protein 3-like)
- LOC110688203 (structural maintenance of chromosomes protein 3-like)
- LOC110734356 (structural maintenance of chromosomes protein 1-like)

Cell cycle organisation > mitosis and meiosis > sister chromatid separation > cohesin loading (6):
- AUR62041830
- AUR62042423
- LOC110730307 (serine/threonine-protein kinase RIM15-like)
- LOC110732409 (uncharacterized LOC110732409)
- LOC110735090 (sister chromatid cohesion protein SCC2-like)
- LOC110736271 (sister chromatid cohesion protein SCC4-like)

Cell cycle organisation > mitosis and meiosis > sister chromatid separation > cohesin establishment (13):
- AUR62012854
- LOC110731205 (sister chromatid cohesion protein PDS5 homolog A-A-like)
- LOC110724633 (sister chromatid cohesion protein PDS5 homolog A-like)
- LOC110739961 (uncharacterized LOC110739961)
- LOC110709787 (sister chromatid cohesion protein PDS5 homolog A-like)
- AUR62036398
- AUR62012473
- AUR62040627
- LOC110733790 (protein CHROMOSOME TRANSMISSION FIDELITY 7-like)
- LOC110706874 (uncharacterized LOC110706874)
- AUR62031599
- LOC110693585 (uncharacterized LOC110693585)
- AUR62030832

Cell cycle organisation > mitosis and meiosis > sister chromatid separation > cohesin dissociation (4):
AUR62014958, LOC110728401, LOC110730892, LOC110738838

Cell cycle organisation > mitosis and meiosis > sister chromatid separation > spindle assembly checkpoint machinery (18):
AUR62012285, AUR62032856, AUR62038885, AUR62042992, LOC110681670, LOC110683855, LOC110688124, LOC110692174, LOC110699316, LOC110706706, LOC110709754, LOC110709860, LOC110710392, LOC110712615, LOC110713270, LOC110713875, LOC110724704, LOC110725323

Cell cycle organisation > mitosis and meiosis > sister chromatid separation > meiosis II spindle orientation (4):
- AUR62015130
- LOC110725273 (FHA domain-containing protein PS1-like)
- LOC110714459 (FHA domain-containing protein PS1-like)
- LOC110701961 (protein JASON-like)
